EMBL GEMs Bacillus wakoensis JCM 9140: genome-scale metabolic model of Bacillus wakoensis JCM 9140
Built automatically with CarveMe from the RefSeq genome (Machado et al. 2018, PMID 30192979).

The model has 1341 reactions, 975 metabolites and 749 genes. Metabolites by compartment: cytosol 686, extracellular space 164, periplasm 125.
The model file names no subsystems; reactions are grouped by the subsystem or pathway that their identifiers have in BiGG, VMH, KEGG or MetaCyc, so a group may be only a fragment of its pathway.

Subsystems (reactions, genes):
- Exchange and demand reactions: 163, 0
- Cofactor and Prosthetic Group Biosynthesis: 92, 83
- Alternate Carbon Metabolism: 85, 79
- Transport, Inner Membrane: 75, 28
- Nucleotide Salvage Pathway: 74, 51
- Transport: 70, 72
- Cell Envelope Biosynthesis: 62, 36
- Glycerophospholipid metabolism: 57, 13
- Transport, Outer Membrane Porin: 55, 3
- Membrane Lipid Metabolism: 44, 17
- Transport, extracellular: 35, 24
- Arginine and proline metabolism: 25, 27
- Inorganic Ion Transport and Metabolism: 22, 6
- Amino acids and related molecules: 21, 17
- Reactions with no subsystem: 21, 20
- Valine, leucine, and isoleucine metabolism: 19, 17
- Transport, Outer Membrane: 19, 2
- Glycolysis / Gluconeogenesis: 19, 26
- Tyrosine, Tryptophan, and Phenylalanine Metabolism: 19, 19
- Murein Recycling: 18, 7
- Purine and Pyrimidine Biosynthesis: 18, 19
- Methionine Metabolism: 17, 14
- Cysteine Metabolism: 13, 15
- Threonine and Lysine Metabolism: 13, 16
- Nucleotides and nucleic acids: 10, 8
- Pentose phosphate pathway: 10, 13
- Oxidative Phosphorylation: 10, 17
- Pyruvate metabolism: 9, 11
- Citric Acid Cycle: 9, 12
- Carbohydrates and related molecules: 9, 11
- Folate Metabolism: 8, 6
- Murein Biosynthesis: 8, 6
- Alanine and Aspartate Metabolism: 7, 9
- Histidine metabolism: 7, 7
- Valine, leucine and isoleucine degradation: 7, 9
- Glycine and Serine Metabolism: 7, 9
- Lipids: 6, 6
- Vitamins and Cofactor Biosynthesis: 6, 5
- Amino Acid Metabolism: 6, 5
- NAD Metabolism: 6, 2
- Aromatic Compounds Degradation, B Ketoadipate pathway: 5, 3
- 4 hydroxyphenylacetate catabolism: 5, 4
- Aromatic Compounds Degradation, Toluene Pathway: 5, 5
- Nitrogen metabolism: 5, 6
- Methylglyoxal Metabolism: 5, 8
- Anaplerotic Reactions: 5, 7
- Purine metabolism: 4, 4
- Aromatic Compound degradation: 4, 1
- Butanoate metabolism: 4, 4
- Pyrimidine metabolism: 4, 3
- Energy Metabolism: 4, 0
- Glutamate metabolism: 4, 4
- Tyrosine metabolism: 3, 2
- Fatty Acid Degradation: 3, 7
- Lysine biosynthesis: 3, 2
- Nucleotide Metabolism: 3, 3
- Nucleotides: 3, 3
- Glycerolipid metabolism: 3, 5
- Sulfur metabolism: 3, 2
- Membrane bioenergetics: 3, 5
- Pyrimidine catabolism: 3, 2
- Fatty acid activation: 3, 3
- Fructose and mannose metabolism: 3, 6
- Phosphate and sulfur: 3, 2
- Galactose metabolism: 3, 0
- Glyoxylate and dicarboxylate metabolism: 3, 4
- Glyoxylate Metabolism: 3, 4
- Central Metabolism: 3, 7
- Propanoate metabolism: 2, 3
- Coenzymes and prosthetic groups: 2, 2
- Redox Metabolism: 2, 2
- Glycine, serine and threonine metabolism: 2, 3
- Other Amino Acid Metabolism: 2, 3
- Secondary transporters: 2, 1
- Folate biosynthesis: 2, 1
- Riboflavin metabolism: 2, 2
- Fatty Acid Metabolism: 2, 0
- Biomass and maintenance functions: 2, 3
- TCA cycle: 2, 3
- Respiration: 2, 2
- Xylan Metabolism: 2, 1
- Benzoate degradation: 1, 2
- Urea cycle and metabolism of amino groups: 1, 1
- Vitamins & Cofactor Biosynthesis: 1, 2
- Alternate Carbon, Butanediol Metabolism: 1, 3
- Pyruvate Met: 1, 1
- Purine metabolism (De novo): 1, 2
- Stickland Reaction: 1, 1
- ATP-driven transport: 1, 3
- Other function: 1, 1
- Respiratory chain: 1, 0
- One carbon pool by folate: 1, 2
- Glutathione metabolism: 1, 1
- Nitrite metabolism: 1, 1
- Terpenoid backbone biosynthesis: 1, 1
- Glycine, serine, alanine, and threonine metabolism: 1, 1
- Citrate cycle (TCA cycle): 1, 1
- Channel-type facilitator: 1, 6
- Inositol phosphate metabolism: 1, 0
- 1 2 Propanediol Catabolism: 1, 1
- Inositol Metabolism: 1, 1
- Wood Ljungadhl Pathway: 1, 0
- Nitrate Reduction Pathway: 1, 0
- Aromatic Acid Breakdown: 1, 1
- Starch metabolism: 1, 1
- Raffinose Metabolism: 1, 1
- Glycogen and sucrose metabolism: 1, 1
- Oxidoreduction of electron transfer metabolites: 1, 1
- SUCC transport: 1, 1
- Lipopolysaccharide biosynthesis: 1, 1
- Thiamine metabolism: 1, 1
- Tryptophan metabolism: 1, 2
- Aminosugar metabolism: 1, 0

Biomass reaction Biomass reaction: 0.000215957 10-Formyltetrahydrofolate + 0.497466 L-Alanine + 0.000215957 S-Adenosyl-L-methionine + 0.286451 L-Arginine + 0.233442 L-Asparagine + 0.233442 L-Aspartate + 52.4155 ATP + 0.00504062 Calcium + 0.00504062 Chloride + 0.000557809 Coenzyme A + 9.68419e-05 Co2+ + 0.129292 CTP + 0.000686609 Cu2+ + 0.0886878 L-Cysteine + 0.0253397 DATP + 0.0261638 DCTP + 0.0261638 DGTP + 0.0253397 DTTP + 0.000215957 Flavin adenine dinucleotide oxidized + 0.00650293 Fe2+ + 0.00756142 Fe3+ + 0.254849 L-Glutamine + 0.254849 L-Glutamate + 0.59329 Glycine + 0.208303 GTP + 47.0666 H2O + 0.0917461 L-Histidine + 0.281354 L-Isoleucine + 0.189029 Potassium + 0.436303 L-Leucine + 0.332324 L-Lysine + 0.148832 L-Methionine + 0.00840103 Magnesium + 0.000215957 5,10-Methylenetetrahydrofolate + 0.000669178 Mn2+ + 9.68419e-05 Menaquinol 8 + 0.00177318 Nicotinamide adenine dinucleotide + 0.000432883 Nicotinamide adenine dinucleotide phosphate + 0.179414 L-Phenylalanine + 0.214074 L-Proline + 0.000215957 Pyridoxal 5'-phosphate + 0.000215957 Riboflavin + 0.208977 L-Serine + 0.004201 Sulfate + 0.000215957 5,6,7,8-Tetrahydrofolate + 0.000215957 Thiamine diphosphate + 0.245675 L-Threonine + 0.0550478 L-Tryptophan + 0.133541 L-Tyrosine + 0.0968419 Undecaprenyl-diphospho-N-acetylmuramoyl-(N-acetylglucosamine)-L-ala-D-glu-meso-2,6-diaminopimeloyl-D-ala-D-ala + 0.139553 UTP + 0.409798 L-Valine + 0.000330231 Zinc => 52.2462 ADP + 52.2462 H+ + 52.242 Phosphate + 0.749462 Diphosphate